One subsystem of Gut microbiome atlas model msp_1100, a genome-scale metabolic model of unclassified Clostridiales 5 (metagenomic species pangenome msp_1100): 11 reactions.
The model file names no subsystems; reactions are grouped by the subsystem or pathway that their identifiers have in BiGG, VMH, KEGG or MetaCyc, so a group may be only a fragment of its pathway.

1. NAD+ phosphohydrolase, EC 3.6.1.22, 3.6.1.9
   H2O + NAD => AMP + Nicotinamide ribonucleotide  (cytosol)

2. ATP:nicotinamide-nucleotide adenylyltransferase, EC 2.7.7.1, 2.7.7.18
   ATP + Nicotinamide ribonucleotide <=> NAD + PPi  (cytosol)

3. Nicotinamide-D-ribonucleotide amidohydrolase, EC 3.5.1.42
   H2O + Nicotinamide ribonucleotide => NH3 + Nicotinate ribonucleotide  (cytosol)

4. Nicotinate D-ribonucleotide:pyrophosphate phosphoribosyltransferase, EC 2.4.2.11
   PPi + Nicotinate ribonucleotide <=> H+ + PRPP + Niacin  (cytosol)

5. Nicotinate D-ribonucleoside:orthophosphate ribosyltransferase, EC 2.4.2.1
   Phosphate + Nicotinate D-ribonucleoside <=> Niacin + Ribose 1-phosphate  (cytosol)

6. N-Ribosylnicotinamide:orthophosphate ribosyltransferase, EC 2.4.2.1
   Phosphate + N-Ribosylnicotinamide <=> Nicotinamide + Ribose 1-phosphate  (cytosol)

7. Nicotinamide amidohydrolase, EC 3.5.1.19
   H2O + Nicotinamide => NH3 + Niacin  (cytosol)

8. ATP:nicotinamide-nucleotide adenylyltransferase, EC 2.7.7.1, 2.7.7.18
   ATP + Nicotinate ribonucleotide <=> PPi + Deamido-NAD  (cytosol)

9. Deamido-NAD+:L-glutamine amido-ligase (AMP-forming), EC 6.3.5.1
   H2O + ATP + L-Glutamine + Deamido-NAD => NAD + PPi + AMP + L-Glutamate  (cytosol)

10. Deamino-NAD+ nucleotidohydrolase, EC 3.6.1.9, 3.6.1.22
   H2O + Deamido-NAD => AMP + Nicotinate ribonucleotide  (cytosol)

11. N-Ribosylnicotinamide ribohydrolase, EC 3.2.2.1
   H2O + N-Ribosylnicotinamide => H+ + D-Ribose + Nicotinamide  (cytosol)

Subsystem: Nicotinate and nicotinamide metabolism